# Limonene and pinene degradation - Agrobacterium tumefaciens H13-3
KEGG pathway agr00903
Organism: Agrobacterium tumefaciens H13-3 (Prokaryotes > Bacteria > Alphaproteobacteria > Agrobacterium)
The steps and any description are KEGG's general ones. This genome's genes are matched to them by orthology.
Class: Metabolism > Metabolism of terpenoids and polyketides

Reactions:
  Perillyl aldehyde => Perillic acid. Perillyl aldehyde + H2O + NAD+ <=> Perillic acid + NADH + H+ (R06366, EC 1.2.1.3). Catalysed by aldehyde dehydrogenase (NAD+): AGROH133_11457, AGROH133_13232, AGROH133_15101, AGROH133_15138.
  Limonene-1,2-epoxide => Limonene-1,2-diol. Limonene-1,2-epoxide + H2O <=> Limonene-1,2-diol (R05784, EC 3.3.2.8). Catalysed by limonene-1,2-epoxide hydrolase: AGROH133_15229.
  (4S)-Limonene-1,2-epoxide => (1R,2R,4S)-Limonene-1,2-diol. (4S)-Limonene-1,2-epoxide + H2O <=> (1R,2R,4S)-Limonene-1,2-diol (R09387, EC 3.3.2.8). Catalysed by limonene-1,2-epoxide hydrolase: AGROH133_15229.
